PpGpp biosynthesis in Halalkalibacillus sediminis

Class: Purine metabolism. Proteins placed by automatic annotation (unreviewed entries).

Sub-pathway: ppGpp from GTP
Step 1 of 2: GTP diphosphokinase (EC 2.7.6.5). Genes: CEY16_04890 (A0A2I0QXM2)
  GTP + ATP = guanosine 3'-diphosphate 5'-triphosphate + AMP [RHEA:22088]

Not placed at a step:
Other members. Genes: CEY16_00935 (A0A2I0QVL4)
